Pyrimidine biosynthesis in Actibacterium EMB200-NS6

Genome GCF_001305615.1 (Alphaproteobacteria); 10 of 10 orthologous groups present.

- PyrB, Asparta (COG0540; Hte carbamoyltransferase, catalytic subunit): TQ29_RS15335 (WP_054539867.1, 317 aa)
- PyrC, Dihydroorotase (COG0418; EC 3.5.2.3): TQ29_RS06555 (WP_054538498.1, 346 aa)
- AllB, Dihydroorotase (COG0044; EC 3.5.2.3): TQ29_RS10645 (WP_207722679.1, 468 aa), TQ29_RS13050 (WP_037210111.1, 484 aa), TQ29_RS15340 (WP_054539868.1, 430 aa)
- PyrD, Dihydroorotate dehydrogenase (COG0167; EC 1.3.5.2): TQ29_RS04420 (WP_054538178.1, 352 aa), TQ29_RS13075 (WP_054539517.1, 434 aa)
- PyrE, Orotate phosphoribosyltransferase (COG0461; EC 2.4.2.10): TQ29_RS06550 (WP_054538497.1, 226 aa)
- PyrF, Orotidine-5'-phosphate decarboxylase (COG0284; EC 4.1.1.23): TQ29_RS16650 (WP_054540090.1, 243 aa)
- Adk, Adenylate kinase (COG0563; EC 2.7.4.3): TQ29_RS02035 (WP_054537814.1, 215 aa), TQ29_RS05220 (WP_054538302.1, 185 aa)
- PyrH, Uridylate kinase (COG0528; EC 2.7.4.22): TQ29_RS08520 (WP_054538803.1, 245 aa)
- Ndk, Nucleoside diphosphate kinase (COG0105; EC 2.7.4.6): TQ29_RS07565 (WP_054538667.1, 140 aa)
- PyrG, CTP synthase (UTP-ammonia lyase) (COG0504; EC 6.3.4.2): TQ29_RS12045 (WP_054539361.1, 547 aa)
